Dopamine biosynthesis in Ciona intestinalis

Class: Catecholamine biosynthesis. Proteins placed by automatic annotation (unreviewed entries).

Other members. Genes: th (F6Y7Q5)
